Organism: Sorghum bicolor
Source: MapMan bin assignment (PLAZA 5.0)

Genes assigned to this bin (5):
- LOC8062853 (probable serine/threonine-protein kinase At4g35230)
- LOC8076490 (probable serine/threonine-protein kinase BSK3)
- LOC8057418 (probable serine/threonine-protein kinase At4g35230)
- LOC8055614 (probable serine/threonine-protein kinase At4g35230)
- LOC8079706 (probable serine/threonine-protein kinase BSK3)

MapMan bin: Protein modification > phosphorylation > TKL protein kinase superfamily > receptor-like protein kinase (RLCK-XII)
Identifier: 18.4.1.42
Parent bin: Protein modification > phosphorylation > TKL protein kinase superfamily
